Thiamine metabolism in Clostridioides mangenotii LM2
Subsystem of AGORA2 Clostridioides mangenotii LM2, a genome-scale metabolic model of Clostridioides mangenotii LM2, version 2.01. It holds 8 reactions and 10 genes.

reaction | equation | compartment | EC | gene rule | PMID
AHMMPS: 4-amino-5-hydroxymethyl-2-methylpyrimidine synthetase | 5-amino-1-(5-phospho-D-ribosyl)imidazole + H2O -> 4-Amino-5-hydroxymethyl-2-methylpyrimidine + glycolaldehyde + 0.5 O2 + phosphate | cytosol | - | P160_RS0113560 | -
HMPK1: hydroxymethylpyrimidine kinase (ATP) | 4-Amino-5-hydroxymethyl-2-methylpyrimidine + ATP -> 4-Amino-2-methyl-5-phosphomethylpyrimidine + ADP + H+ | cytosol | 2.7.1.49 | P160_RS0107010 | -
PMPK: phosphomethylpyrimidine kinase | 4-Amino-2-methyl-5-phosphomethylpyrimidine + ATP -> 2-Methyl-4-amino-5-hydroxymethylpyrimidine diphosphate + ADP | cytosol | 2.7.4.7 | P160_RS0107010 | -
TMPPP: thiamine-phosphate diphosphorylase | 2-Methyl-4-amino-5-hydroxymethylpyrimidine diphosphate + 4-Methyl-5-(2-phosphoethyl)-thiazole + H+ -> Diphosphate + Thiamin monophosphate | cytosol | 2.5.1.3 | P160_RS0107020 | -
AMPMS2: 4-amino-2-methyl-5-phosphomethylpyrimidine synthetase | 5-amino-1-(5-phospho-D-ribosyl)imidazole + H2O + NAD+ -> 4-Amino-2-methyl-5-phosphomethylpyrimidine + 2 Formate + 3 H+ + NADH | cytosol | - | - | -
HETZK: hydroxyethylthiazole kinase | 4-Methyl-5-(2-hydroxyethyl)-thiazole + ATP -> 4-Methyl-5-(2-phosphoethyl)-thiazole + ADP + H+ | cytosol | 2.7.1.50 | P160_RS0107015 | -
THZPSN: thiazole phosphate synthesis | ATP + L-cysteine + 1-deoxy-D-xylulose 5-phosphate + L-tyrosine -> 4-Hydroxy-benzyl alcohol + 4-Methyl-5-(2-phosphoethyl)-thiazole + L-alanine + AMP + CO2 + H2O + H+ + Diphosphate | cytosol | - | P160_RS0113545 and unknown gene and (P160_RS0100575 or P160_RS0105610 or P160_RS0111665) and unknown gene and P160_RS0113550 and unknown gene | -
TMDPK: Thiamin Pyrophosphokinase (Ec 2.7.6.2) | ATP + Thiamin -> AMP + H+ + Thiamine diphosphate | cytosol | 2.7.6.2 | P160_RS0104945 | -

Genes: P160_RS0113560, P160_RS0107015, P160_RS0107010, P160_RS0113545, P160_RS0100575, P160_RS0105610, P160_RS0111665, P160_RS0113550, P160_RS0104945, P160_RS0107020